# Toll-like receptor signaling pathway - Perca flavescens (yellow perch)
KEGG pathway pflv04620
Organism: Perca flavescens (yellow perch) (Eukaryotes > Animals > Fishes > other Teleostei)
Genes are placed on KEGG's reference pathway by orthology. The organism may not use every step.
Class: Organismal Systems > Immune system

Interactions and regulation (reference wiring, genes placed by orthology)
- tlr1 binds tlr18 group (tlr18, tlr2, 114545526 [TLR2], 114562422 [TLR2]).
- tlr18 group activates rac1/rac1b and the complex of myd88 + tollip + tirap.
- rac1/rac1b activates pik3cb group (pik3cb, pik3cd, pik3ca, pik3r3b, pik3r2, pik3r1, 114545581 [PIK3CA_B_D], 114565044 [PIK3CA_B_D], 114555608 [PIK3R1_2_3], 114561270 [PIK3R1_2_3], 114566080 [PIK3R1_2_3]).
- pik3cb group indirectly activates akt1 group (akt1, akt3b, akt3a, 114552505 [AKT], 114566492 [AKT]).
- akt1 group indirectly activates nfkb1/rela.
- nfkb1/rela induces expression of 114568210 [TNF], il1b, 114568648 [IL6], il12a group (il12a, il12b2, il12ba, il12bb), cxcl19 group (cxcl19, 114545805 [IL8], 114545850 [IL8], 114568216 [IL8]) and ccl17.
- 114550335 [TLR6] binds tlr18 group.
- myd88 activates fadd and the complex of irak1 + irak4.
- fadd activates casp10/casp8/114565858 [CASP8].
- The complex of irak1 + irak4 activates traf6.
- traf6 activates map3k7/114547321 [MAP3K7] and irf5.
- map3k7/114547321 [MAP3K7] activates ikbkb, map2k6/114569386 [MAP2K6] and map2k4b/map2k4a/map2k7 by phosphorylation.
- ikbkb phosphorylates nfkbiab/114573114 [NFKBIA].
- nfkbiab/114573114 [NFKBIA] inhibits nfkb1/rela.
- map2k4b/map2k4a/map2k7 phosphorylates mapk8b group (mapk8b, mapk9, mapk10, mapk8a).
- mapk8b group phosphorylates fosaa group (fosaa, fosab, jun, june, 114573365 [FOS]).
- fosaa group induces expression of 114568210 [TNF], il1b, 114568648 [IL6], il12a group, cxcl19 group and ccl17.
- map2k6/114569386 [MAP2K6] phosphorylates mapk11 group (mapk11, mapk12b, mapk14b, mapk13, mapk14a, mapk12a, zgc:171775).
- mapk11 group activates fosaa group.
- irf5 induces expression of 114568210 [TNF], il1b, 114568648 [IL6], il12a group, cxcl19 group and ifnphi1 group (ifnphi1, 114548188 [IFNA], 114548191 [IFNA], 114570269 [IFNA]).
- irf5 is linked to ccl17 (relation type not given).
- The complex of myd88 + tirap activates traf6.
- tab1 binds tab2 and map3k7/114547321 [MAP3K7].
- The complex of ikbkb + 114548159 [IKBKA]/114571888 [IKBKA] + ikbkg activates nfkb1.
- tlr5b/114572861 [TLR5] activates myd88.
- ripk1l inhibits traf6.
- map3k8 inhibits nfkb1.
- map3k8 phosphorylates map2k1/map2k2a/map2k2b.
- map2k1/map2k2a/map2k2b phosphorylates mapk1/mapk3.
- mapk1/mapk3 activates fosaa group.
- tlr3 activates ticam1.
- ticam1 activates traf3 and the complex of traf6 + ripk1l.
- The complex of traf6 + ripk1l activates map3k7/114547321 [MAP3K7].
- traf3 activates the complex of tbk1 + ikbke.
- The complex of tbk1 + ikbke activates irf7 and irf3 by phosphorylation.
- irf7 induces expression of ifnphi1 group.
- irf3 induces expression of cd40/114557511 [TNFRSF5], 114553180 [CD86] and 114571691 [CXCL9].
- myd88 activates irak1.
- irak4 binds traf6.
- irak4 activates irak1 by phosphorylation.
- irak1 activates irf7 by phosphorylation.
- traf6 activates irf7 by phosphorylation.
- 114548159 [IKBKA]/114571888 [IKBKA] phosphorylates irf7.
- ifnphi1 group activates crfb2.
- crfb2 activates jak1 and tyk2.
- tyk2 activates the complex of irf9 + stat2.
- jak1 activates the complex of irf9 + stat2.

Genes
- 114545581: LOW QUALITY PROTEIN: phosphatidylinositol 4,5-bisphosphate 3-kinase catalytic subunit alpha isoform-like [K00922; EC 2.7.1.153]
- pik3cb (114552427): phosphatidylinositol 4,5-bisphosphate 3-kinase catalytic subunit beta isoform [K00922; EC 2.7.1.153]
- pik3cd (114558791): phosphatidylinositol 4,5-bisphosphate 3-kinase catalytic subunit delta isoform [K00922; EC 2.7.1.153]
- pik3ca (114561210): phosphatidylinositol 4,5-bisphosphate 3-kinase catalytic subunit alpha isoform isoform X1 [K00922; EC 2.7.1.153]
- 114565044: phosphatidylinositol 4,5-bisphosphate 3-kinase catalytic subunit alpha isoform [K00922; EC 2.7.1.153]
- ctsk (114556731): cathepsin K-like [K01371; EC 3.4.22.38]
- ctss1 (114567830): cathepsin L1-like [K01371; EC 3.4.22.38]
- fadd (114558921): FAS-associated death domain protein [K02373]
- nfkb1 (114563320): nuclear factor NF-kappa-B p105 subunit [K02580]
- 114555608: phosphatidylinositol 3-kinase regulatory subunit alpha-like [K02649]
- pik3r3b (114561139): phosphatidylinositol 3-kinase regulatory subunit gamma-like isoform X1 [K02649]
- 114561270: phosphatidylinositol 3-kinase regulatory subunit gamma-like isoform X1 [K02649]
- pik3r2 (114564919): phosphatidylinositol 3-kinase regulatory subunit gamma-like [K02649]
- 114566080: phosphatidylinositol 3-kinase regulatory subunit gamma-like [K02649]
- pik3r1 (114570516): phosphatidylinositol 3-kinase regulatory subunit alpha isoform X1 [K02649]
- ripk1l (114565733): receptor-interacting serine/threonine-protein kinase 1 [K02861; EC 2.7.11.1]
- 114568210: tumor necrosis factor superfamily, member 2 [K03156]
- 114557511: tumor necrosis factor receptor superfamily member 5 [K03160]
- cd40 (114558705): tumor necrosis factor receptor superfamily member 5 [K03160]
- traf3 (114546663): TNF receptor-associated factor 3 [K03174]
- traf6 (114552813): TNF receptor-associated factor 6 isoform X1 [K03175; EC 2.3.2.27]
- map2k1 (114559598): dual specificity mitogen-activated protein kinase kinase 1 [K04368; EC 2.7.12.2]
- map2k2a (114561797): dual specificity mitogen-activated protein kinase kinase 2 [K04369; EC 2.7.12.2]
- map2k2b (114565370): dual specificity mitogen-activated protein kinase kinase 2-like [K04369; EC 2.7.12.2]
- mapk1 (114555749): mitogen-activated protein kinase 1 [K04371; EC 2.7.11.24]
- mapk3 (114569468): mitogen-activated protein kinase 1-like [K04371; EC 2.7.11.24]
- fosaa (114546536): proto-oncogene c-Fos-like [K04379]
- fosab (114573364): proto-oncogene c-Fos-like [K04379]
- 114573365: proto-oncogene c-Fos-like [K04379]
- rac1 (114547620): ras-related C3 botulinum toxin substrate 1 [K04392]
- rac1b (114569702): ras-related C3 botulinum toxin substrate 1-like [K04392]
- casp10 (114563975): caspase-8-like [K04398; EC 3.4.22.61]
- casp8 (114565779): caspase-8-like isoform X1 [K04398; EC 3.4.22.61]
- 114565858: caspase-3-like isoform X1 [K04398; EC 3.4.22.61]
- tab1 (114568112): TGF-beta-activated kinase 1 and MAP3K7-binding protein 1 isoform X1 [K04403]
- tab2 (114573158): TGF-beta-activated kinase 1 and MAP3K7-binding protein 2 isoform X1 [K04404]
- map3k8 (114549165): mitogen-activated protein kinase kinase kinase 8 isoform X1 [K04415; EC 2.7.11.25]
- 114547321: mitogen-activated protein kinase kinase kinase 7-like [K04427; EC 2.7.11.25]
- map3k7 (114573089): mitogen-activated protein kinase kinase kinase 7 isoform X1 [K04427; EC 2.7.11.25]
- map2k4b (114547952): dual specificity mitogen-activated protein kinase kinase 4-like isoform X1 [K04430; EC 2.7.12.2]
- map2k4a (114569479): dual specificity mitogen-activated protein kinase kinase 4-like isoform X1 [K04430; EC 2.7.12.2]
- map2k7 (114570500): dual specificity mitogen-activated protein kinase kinase 7 isoform X1 [K04431; EC 2.7.12.2]
- map2k6 (114548455): dual specificity mitogen-activated protein kinase kinase 6 [K04433; EC 2.7.12.2]
- 114569386: dual specificity mitogen-activated protein kinase kinase 6-like [K04433; EC 2.7.12.2]
- mapk8b (114547944): mitogen-activated protein kinase 8 isoform X1 [K04440; EC 2.7.11.24]
- mapk9 (114563046): mitogen-activated protein kinase 9-like [K04440; EC 2.7.11.24]
- mapk10 (114570928): mitogen-activated protein kinase 10 isoform X1 [K04440; EC 2.7.11.24]
- mapk8a (114572302): mitogen-activated protein kinase 8-like isoform X1 [K04440; EC 2.7.11.24]
- mapk11 (114549914): mitogen-activated protein kinase 11-like isoform X1 [K04441; EC 2.7.11.24]
- mapk12b (114550129): mitogen-activated protein kinase 12-like isoform X1 [K04441; EC 2.7.11.24]
- mapk14b (114553663): mitogen-activated protein kinase 14A isoform X1 [K04441; EC 2.7.11.24]
- zgc:171775 (114558252): mitogen-activated protein kinase 14A-like [K04441; EC 2.7.11.24]
- mapk13 (114558455): mitogen-activated protein kinase 13-like [K04441; EC 2.7.11.24]
- mapk14a (114559432): mitogen-activated protein kinase 14A-like isoform X1 [K04441; EC 2.7.11.24]
- mapk12a (114559764): mitogen-activated protein kinase 12-like [K04441; EC 2.7.11.24]
- jun (114561902): transcription factor AP-1-like [K04448]
- jun (114566085): transcription factor AP-1 [K04448]
- june (114571404): transcription factor AP-1-like [K04448]
- akt1 (114546570): RAC-alpha serine/threonine-protein kinase [K04456; EC 2.7.11.1]
- akt3b (114548453): RAC-gamma serine/threonine-protein kinase-like [K04456; EC 2.7.11.1]
- 114552505: RAC-beta serine/threonine-protein kinase [K04456; EC 2.7.11.1]
- 114566492: RAC-beta serine/threonine-protein kinase-like [K04456; EC 2.7.11.1]
- akt3a (114572548): RAC-gamma serine/threonine-protein kinase isoform X1 [K04456; EC 2.7.11.1]
- 114548159: inhibitor of nuclear factor kappa-B kinase subunit alpha-like [K04467; EC 2.7.11.10]
- 114571888: inhibitor of nuclear factor kappa-B kinase subunit alpha-like isoform X1 [K04467; EC 2.7.11.10]
- il1b (114555628): interleukin-1 beta [K04519]
- irf9 (114548867): interferon regulatory factor 9 [K04693]
- myd88 (114549018): myeloid differentiation primary response protein MyD88 [K04729]
- irak1 (114559390): LOW QUALITY PROTEIN: interleukin-1 receptor-associated kinase 1-like [K04730; EC 2.7.11.1]
- irak4 (114559818): interleukin-1 receptor-associated kinase 4 [K04733; EC 2.7.11.1]
- nfkbiab (114546563): NF-kappa-B inhibitor alpha [K04734]
- 114573114: NF-kappa-B inhibitor alpha-like [K04734]
- rela (114545913): transcription factor p65 [K04735]
- crfb2 (114563698): interferon receptor 2 [K05131]
- tlr1 (114562780): toll-like receptor 1 [K05398]
- tlr3 (114569276): toll-like receptor 3 [K05401]
- tollip (114572372): toll-interacting protein [K05402]
- tirap (114552630): toll-interleukin 1 receptor (TIR) domain-containing adaptor protein [K05403]
- 114568648: interleukin 6 [K05405]
- il12a (114553224): interleukin 12A [K05406]
- il12a (114565169): interleukin-12 subunit alpha [K05406]
- tbk1 (114550466): serine/threonine-protein kinase TBK1 [K05410; EC 2.7.11.10]
- irf3 (114547777): interferon regulatory factor 3-like [K05411]
- 114553180: CD86 antigen [K05413]
- 114548188: interferon alpha [K05414]
- 114548191: interferon alpha [K05414]
- ifnphi1 (114570267): interferon alpha [K05414]
- 114570269: interferon alpha [K05414]
- 114571691: C-X-C motif chemokine 9 [K05416]
- il12b2 (114556107): interleukin 12B [K05425]
- il12ba (114563165): interleukin 12B [K05425]
- il12bb (114566315): interleukin 12B [K05425]
- ticam1 (114565342): toll-like receptor adapter molecule 1 [K05842]
- ikbkb (114555052): inhibitor of nuclear factor kappa-B kinase subunit beta [K07209; EC 2.7.11.10]
- ikbkg (114558815): NF-kappa-B essential modulator isoform X1 [K07210]
- ikbke (114554004): inhibitor of nuclear factor kappa-B kinase subunit epsilon [K07211; EC 2.7.11.10]
- irf5 (114550224): interferon regulatory factor 5 [K09446]
- irf7 (114559933): interferon regulatory factor 7 [K09447]
- cxcl19 (114545698): interleukin 8 [K10030]
- 114545805: interleukin 8 [K10030]
- 114545850: interleukin 8 [K10030]
- 114568216: interleukin 8 [K10030]
- 114545526: toll-like receptor 2 type-2 [K10159]
- tlr18 (114556771): toll-like receptor 2 type-1 [K10159]
- 114562422: toll-like receptor 2 [K10159]
- tlr2 (114562886): toll-like receptor 2 [K10159]
- 114572861: toll-like receptor 5 [K10168]
- tlr5b (114573305): toll-like receptor 5 [K10168]
- 114550335: toll-like receptor 1 [K10169]
- jak1 (114561113): tyrosine-protein kinase JAK1 [K11217; EC 2.7.10.2]
- tyk2 (114569476): non-receptor tyrosine-protein kinase TYK2 [K11219; EC 2.7.10.2]
- stat2 (114553646): signal transducer and activator of transcription 2 [K11221]
- ccl17 (114560517): C-C motif chemokine 17 [K12964]
